L-valine degradation in Acinetobacter bereziniae LMG 1003 = CIP 70.12

Class: Amino-acid degradation. Proteins placed by automatic annotation (unreviewed entries).

Member: 3-hydroxyisobutyrate dehydrogenase (EC 1.1.1.31). Genes: F938_02115 (N9DFX2)
  3-hydroxy-2-methylpropanoate + NAD(+) = 2-methyl-3-oxopropanoate + NADH + H(+) [RHEA:17681]
